A KEGG organism pathway
Organism: Quillaja saponaria (soapbark tree) (Eukaryotes > Plants > Eudicots > Quillaja family)
Derived from the reference map by orthology, which does not show that the pathway is active here.

Reactions:
GDP-L-fucose + [Protein]-L-serine <=> GDP + G13052 (R09295, EC 2.4.1.221). Catalysed by peptide-O-fucosyltransferase: O6P43_027470, O6P43_018483.
UDP-N-acetyl-D-glucosamine + [Protein]-L-serine <=> UDP + G12573 (R09304, EC 2.4.1.255). Catalysed by protein O-GlcNAc transferase: O6P43_007711, O6P43_011287, O6P43_005976.

Other genes on the map:
O6P43_008854: Peptidyl serine alpha-galactosyltransferase [K20781; EC 2.4.1.-]
O6P43_001483: Hydroxyproline O-arabinosyltransferase [K20782; EC 2.4.2.58]
O6P43_001537: Hydroxyproline O-arabinosyltransferase [K20782; EC 2.4.2.58]
O6P43_019264: Hydroxyproline O-arabinosyltransferase [K20782; EC 2.4.2.58]
O6P43_029699: Hydroxyproline O-arabinosyltransferase [K20782; EC 2.4.2.58]
O6P43_020979: Hydroxyproline O-arabinosyltransferase [K20782; EC 2.4.2.58]
O6P43_014713: Hydroxyproline O-arabinosyltransferase [K20782; EC 2.4.2.58]
O6P43_015732: Hydroxyproline O-arabinosyltransferase [K20782; EC 2.4.2.58]
O6P43_018838: Glycosyltransferase [K20783; EC 2.4.2.-]
O6P43_016152: Glycosyltransferase [K20783; EC 2.4.2.-]
O6P43_025014: arabinosyltransferase [K20784; EC 2.4.2.-]
O6P43_033459: arabinosyltransferase [K20784; EC 2.4.2.-]

The pathway described above: Other types of O-glycan biosynthesis - Quillaja saponaria (soapbark tree)
KEGG pathway qsa00514
Class: Metabolism > Glycan biosynthesis and metabolism

O-linked glycosylation is the attachment of monosaccharides to the hydroxyl groups of amino acids, mostly serine and threonine, and is found in eukaryotes, archaea and bacteria. O-glycans exhibit diverse types of modifications where the innermost monosaccharide is N-acetylgalactosamine (map00512), mannose in mammals (map00515), and others (this map) including N-acetylglucosamine, fucose, glucose, galactose, mannose in yeast and arabinose in plants.
